Organism: Heterostelium album PN500. Proteins placed by automatic annotation (unreviewed entries).

Sub-pathway: tetrahydrobiopterin from 7,8-dihydroneopterin triphosphate
Step 1 of 3: 6-pyruvoyltetrahydropterin synthase (EC 4.2.3.12). Genes: ptsA (PPL_08622, D3BJ97)
  7,8-dihydroneopterin 3'-triphosphate = 6-pyruvoyl-5,6,7,8-tetrahydropterin + triphosphate + H(+) [RHEA:22048]

Pathway: tetrahydrobiopterin biosynthesis (cofactor biosynthesis) in Heterostelium album PN500.
